Ligand: ADAMTS1
Organism: Macaca mulatta

Receptors in cell-cell communication lists:
- LRP1: listed by ConnectomeDB2025; inferred from the human pair; PMID 36028175